Fatty acid beta-oxidation in Paraphotobacterium marinum

Class: Lipid metabolism. Proteins placed by automatic annotation (unreviewed entries).

Member: long-chain-acyl-CoA dehydrogenase (EC 1.3.8.8); medium-chain acyl-CoA dehydrogenase (EC 1.3.8.7). Genes: fadE (CF386_01250, A0A220VBM5)
  a long-chain 2,3-saturated fatty acyl-CoA + oxidized [electron-transfer flavoprotein] + H(+) = a long-chain (2E)-enoyl-CoA + reduced [electron-transfer flavoprotein] [RHEA:17721]
  a medium-chain 2,3-saturated fatty acyl-CoA + oxidized [electron-transfer flavoprotein] + H(+) = a medium-chain (2E)-enoyl-CoA + reduced [electron-transfer flavoprotein] [RHEA:14477]
